Organism: Ostreococcus lucimarinus
Source: OlucimarinusCyc enzyme list, placed on PMN pathways by enzyme name (computationally predicted pathway/genome database)

Steps:
1. a tetrahydrofolate + ATP + formate <=> an N10-formyltetrahydrofolate + ADP + phosphate (EC 6.3.4.3)
   enzyme: formate:tetrahydropteroylpolyglutamate ligase, encoded by EUGENE.1700010096
2. an N10-formyltetrahydrofolate + L-glutamate + ATP => an N10-formyltetrahydrofolate + ADP + phosphate (EC 6.3.2.17)
   enzyme: 10-formyl-tetrahydrofolylpolyglutamate synthetase, encoded by FGENESH1_PG.C_CHR_9000129
3. L-serine + a tetrahydrofolate <=> glycine + a 5,10-methylenetetrahydrofolate + H2O (EC 2.1.2.1)
   enzyme: 5,10-methylenetetrahydrofolate:glycine hydroxymethyltransferase, encoded by EUGENE.2000010260, EUGENE.0300010097, E_GWEUK.16.48.1
4. a 5,10-methylenetetrahydrofolate + L-glutamate + ATP => a 5,10-methylenetetrahydrofolate + ADP + phosphate (EC 6.3.2.17)
   no enzyme is linked to this step in the database
5. a tetrahydrofolate + L-glutamate + ATP => a tetrahydrofolate + ADP + phosphate (EC 6.3.2.17)
   enzyme: folylpoly-alpha-glutamate synthetase, encoded by FGENESH1_PG.C_CHR_9000129

Genes (5): EUGENE.1700010096, FGENESH1_PG.C_CHR_9000129, EUGENE.2000010260, EUGENE.0300010097, E_GWEUK.16.48.1

This is the pathway folate polyglutamylation

Identifier: PWY-2161
Pathway class: Folate Biosynthesis
Evidence in the reference record: experimental

Summary (from the reference record of this pathway):
General background: Folates act as carriers of one-carbon units in bacterial, mammalian and plant tissues and have been found central to the biosynthesis of various elemental compounds, including glycine, methionine, formylmethionine, thymidylate, pantothenate and purine nucleotides [PMID 11337394]. Polyglutamylation of folates up to seven glutamates appears to be crucial since the turnover rate of those compounds is markedly increased [PMID 9190084] and meets the high demands for folates as observed in plants [PMID 11960743]. The turnover of polyglutamylated folates is realized in various pathways (see folate polyglutamylation II) ensuring the recycling and interconversion of those at high costs produced metabolites. The broad variety of folates biosynthesized in tetrahydrofolate biosynthesis II or folate transformations II form the substrates for the polyglutamylation (this pathway) and the pathway transforming the various folate species (see folate transformations I). About the pathway: Polyglutamylation probably takes place after the reduction step of dihydrofoalate to tetrahydrofolate inclusive the subsequent conversion of related derivatives. The addition of glutamate residues to folate occurs via γ-carboxy-links that represent a specific bond which cannot be cleaved by peptidases or proteases specific for α-carboxyl-linked peptide bonds and require the catalytic specificity of gamma-glutamyl hydrolase. The serine hydroxymethyltransferase converts 5,10-methylene-THF to tetrahydrofolate and possesses also a second catalytic activity converting 5,10-methenyl-tetrahydrofolate to 5-formyl-tetrahydrofolate in the presence of glycine [PMID 2201683] [PMID 1536856]. In the next reaction(s) folylpolyglutamate synthase catalyzes the stepwise formation of polyglutamates from various folates [PMID 11752472] which range from terahydrofolate polyglutamates over N10formyl-tetrahydrofolates to 5,10-methylene-tetrahydrofolates. The intermediary step of the reversible formation of N10formyl-tetrahydrofolate from tetrahydrofolate is carried out by formate-tetrahydrofolate ligase (syn. 10-formyl-THF synthetase) which has been demonstrated to possess a monofunctional activity in plants in contrast to the trifunctional complex in other eucaryotes [PMID 1644815] [PMID 12668769].
